Ubiquinone biosynthesis in Nodosilinea sp. E11

Genome GCF_032813545.1 (Cyanobacteriota); 8 of 9 orthologous groups present.

- UbiC, Chorismate lyase (COG3161; EC 4.1.3.40): RRF56_RS13415 (WP_317038146.1, 206 aa)
- UbiA, 4-hydroxybenzoate polyprenyltransferase (COG0382; EC 2.5.1.39): RRF56_RS00080 (WP_317033380.1, 995 aa), RRF56_RS16620 (WP_317034296.1, 294 aa), RRF56_RS17355 (WP_317034416.1, 332 aa), RRF56_RS18870 (WP_317034706.1, 350 aa)
- UbiD, 3-polyprenyl-4-hydroxybenzoate decarboxylase catalytic subunit (COG0043; EC 4.1.1.98): RRF56_RS09815 (WP_317037461.1, 503 aa)
- UbiX, 3-polyprenyl-4-hydroxybenzoate decarboxylase partner subunit (COG0163; EC 2.5.1.129): RRF56_RS09220 (WP_317037344.1, 215 aa)
- UbiH, 2-polyprenyl-6-methoxyphenol hydroxylase (COG0654; EC 1.14.13.240): RRF56_RS05575 (WP_317036644.1, 436 aa), RRF56_RS09555 (WP_317037410.1, 425 aa), RRF56_RS12450 (WP_317037965.1, 387 aa), RRF56_RS19365 (WP_317034799.1, 399 aa)
- AarF, Probable protein kinase of UbiI (COG0661): RRF56_RS06185 (WP_317036764.1, 597 aa), RRF56_RS08970 (WP_317037295.1, 683 aa), RRF56_RS21300 (WP_317035163.1, 576 aa), RRF56_RS23205 (WP_317035522.1, 548 aa)
- UbiG, 2-polyprenyl-6-hydroxyphenol methylase (COG2227; EC 2.1.1.222): RRF56_RS06320 (WP_317036789.1, 306 aa), RRF56_RS16050 (WP_317034182.1, 229 aa), RRF56_RS19585 (WP_317034839.1, 418 aa)
- COQ4, Ubiquinone biosynthesis protein COQ4 (COG5031; EC 4.1.1.130): RRF56_RS11465 (WP_317037777.1, 218 aa)
Not found in this genome: COQ7 (COG2941)
